Pentose and glucuronate interconversion in Pedobacter heparinus DSM 2366

Class: Carbohydrate metabolism. Proteins placed by automatic annotation (unreviewed entries).

Member: mannonate dehydratase (EC 4.2.1.8). Genes: uxuA (Phep_1314, C6XSW8), uxuA (Phep_2262, C6XY48)
  D-mannonate = 2-dehydro-3-deoxy-D-gluconate + H2O [RHEA:20097]
Member: glucuronate isomerase (EC 5.3.1.12). Genes: uxaC (Phep_1162, C6Y3V1)
  aldehydo-D-galacturonate = keto-D-tagaturonate [RHEA:27702]
  D-glucuronate = D-fructuronate [RHEA:13049]
